eciYali (ecModels, model): Transport, extracellular
Organism: Yarrowia lipolytica CLIB122
14 reactions and 2 genes.

- decane [extracellular] => decane [cytoplasm]. decane transport e--c, encoded by YALI0B02544g or YALI0C20265g. Manual curation from iYali4
- decane [cytoplasm] => decane [extracellular]. decane transport e--c (reversible), encoded by YALI0B02544g or YALI0C20265g. Manual curation from iYali4
- hexadecane [extracellular] => hexadecane [cytoplasm]. hexadecane transport e--c, encoded by YALI0B02544g or YALI0C20265g. Manual curation from iYali4
- hexadecane [cytoplasm] => hexadecane [extracellular]. hexadecane transport e--c (reversible), encoded by YALI0B02544g or YALI0C20265g. Manual curation from iYali4
- isocitrate [extracellular] => isocitrate [cytoplasm]. isocitrate transport, no gene assigned. Manual curation from iYali4
- isocitrate [cytoplasm] => isocitrate [extracellular]. isocitrate transport (reversible), no gene assigned. Manual curation from iYali4
- linoleate [extracellular] => linoleate [cytoplasm]. octadecenoate (n-C18:1) transport, no gene assigned. Manual curation from iYali4
- linoleate [cytoplasm] => linoleate [extracellular]. octadecenoate (n-C18:1) transport (reversible), no gene assigned. Manual curation from iYali4
- dodecane [extracellular] => dodecane [cytoplasm]. dodecane transport e--c, encoded by YALI0B02544g or YALI0C20265g. Manual curation from iYali4
- dodecane [cytoplasm] => dodecane [extracellular]. dodecane transport e--c (reversible), encoded by YALI0B02544g or YALI0C20265g. Manual curation from iYali4
- erythritol [cytoplasm] => erythritol [extracellular]. erythritol transport extracellular, no gene assigned. Manual curation from iYali4
- erythritol [extracellular] => erythritol [cytoplasm]. erythritol transport extracellular (reversible), no gene assigned. Manual curation from iYali4
- D-mannitol [cytoplasm] => D-mannitol [extracellular]. mannitol transport extracellular, no gene assigned. Manual curation from iYali4
- D-mannitol [extracellular] => D-mannitol [cytoplasm]. mannitol transport extracellular (reversible), no gene assigned. Manual curation from iYali4